Organism: Rattus norvegicus (translated from human by orthology)
Evidence: text mining, prediction, high-throughput screens or automatic expansion of pathway diagrams; not curated as such by hand

Text-mined or predicted regulation:
- Transcription factors without a cited paper, each regulates transcription of [this gene product]: A0A0G2K331, Atf4, Atf7, Elf3, Etv1, Ikzf1, Klf1, Klf6, Maf, Mnt, Nfkb1, Pgr, Q6MG87, Rara, Smad3, Tcf7l2, Tfap2a, Znf740, Zzz3 [ReMap, DoRothEA confidence D]; A0A8I5ZMQ8, Egr1, Fos, Foxa1, Gata2, Mitf, Tfap2c, Zfp263 [PAZAR, DoRothEA confidence D]; A0A8I5ZY95, Creb1, Mybl1 [RegNetwork, TRED, DoRothEA confidence D]; A6I0N3 [ARACNe-GTEx, ReMap, DoRothEA confidence C]; Spi1 [HOCOMOCO, PAZAR, DoRothEA confidence C]
- Phosphorylation at Ser35 by Pim1 [PhosphoNetworks]
- Phosphorylation at Ser43 by Mapk1 [PhosphoNetworks]

Target: Tsc22d3
Identifier: Q9EQZ1
Protein name: TSC22 domain family protein 3